Phosphatidylserine biosynthesis in Zonotrichia albicollis

Class: Phospholipid metabolism. Proteins placed by automatic annotation (unreviewed entries).

Member: L-serine-phosphatidylethanolamine phosphatidyltransferase (EC 2.7.8.29). Genes: PTDSS2 (A0A8D2M974)
  a 1,2-diacyl-sn-glycero-3-phosphoethanolamine + L-serine = a 1,2-diacyl-sn-glycero-3-phospho-L-serine + ethanolamine [RHEA:27606]
  1-octadecanoyl-2-(9Z-octadecenoyl)-sn-glycero-3-phosphoethanolamine + L-serine = 1-octadecanoyl-2-(9Z-octadecenoyl)-sn-glycero-3-phospho-L-serine + ethanolamine [RHEA:40795]
  1-(1Z-octadecenyl)-2-(9Z-octadecenoyl)-sn-glycero-3-phosphoethanolamine + L-serine = 1-(1Z-octadecenyl)-2-(9Z-octadecenoyl)-sn-glycero-3-phospho-L-serine + ethanolamine [RHEA:41600]
  1-hexadecanoyl-2-(9Z-octadecenoyl)-sn-glycero-3-phosphoethanolamine + L-serine = 1-hexadecanoyl-2-(9Z-octadecenoyl)-sn-glycero-3-phospho-L-serine + ethanolamine [RHEA:41484]
  1-hexadecanoyl-2-(4Z,7Z,10Z,13Z,16Z,19Z-docosahexaenoyl)-sn-glycero-3-phosphoethanolamine + L-serine = 1-hexadecanoyl-2-(4Z,7Z,10Z,13Z,16Z,19Z-docosahexaenoyl)-sn-glycero-3-phosphoserine + ethanolamine [RHEA:41488]
  1-(1Z-octadecenyl)-2-(5Z,8Z,11Z,14Z- eicosatetraenoyl)-sn-glycero-3-phosphoethanolamine + L-serine = 1-(1Z-octadecenyl)-2-(5Z,8Z,11Z,14Z-eicosatetraenoyl)-sn-glycero-3-phospho-L-serine + ethanolamine [RHEA:41604]
  1-(1Z-octadecenyl)-2-(4Z,7Z,10Z,13Z,16Z,19Z-docosahexaenoyl)-sn-glycero-3-phosphoethanolamine + L-serine = 1-(1Z-octadecenyl)-2-(4Z,7Z,10Z,13Z,16Z,19Z-docosahexaenoyl)-sn-glycero-3-phospho-L-serine + ethanolamine [RHEA:41496]
  1-octadecanoyl-2-(4Z,7Z,10Z,13Z,16Z,19Z-docosahexaenoyl)-sn-glycero-3-phosphoethanolamine + L-serine = 1-octadecanoyl-2-(4Z,7Z,10Z,13Z,16Z,19Z-docosahexaenoyl)-sn-glycero-3-phosphoserine + ethanolamine [RHEA:41492]
  1-octadecanoyl-2-(5Z,8Z,11Z,14Z)-eicosatetraenoyl-sn-glycero-3-phosphoethanolamine + L-serine = 1-octadecanoyl-2-(5Z,8Z,11Z,14Z)-eicosatetraenoyl-sn-glycero-3-phosphoserine + ethanolamine [RHEA:41500]
Member: L-serine-phosphatidylethanolamine phosphatidyltransferase (EC 2.7.8.29). Genes: PTDSS2 (A0A8D2MBR7)
  a 1,2-diacyl-sn-glycero-3-phosphoethanolamine + L-serine = a 1,2-diacyl-sn-glycero-3-phospho-L-serine + ethanolamine [RHEA:27606]
  1-(1Z-octadecenyl)-2-(9Z-octadecenoyl)-sn-glycero-3-phosphoethanolamine + L-serine = 1-(1Z-octadecenyl)-2-(9Z-octadecenoyl)-sn-glycero-3-phospho-L-serine + ethanolamine [RHEA:41600]
  1-octadecanoyl-2-(9Z-octadecenoyl)-sn-glycero-3-phosphoethanolamine + L-serine = 1-octadecanoyl-2-(9Z-octadecenoyl)-sn-glycero-3-phospho-L-serine + ethanolamine [RHEA:40795]
  1-octadecanoyl-2-(5Z,8Z,11Z,14Z)-eicosatetraenoyl-sn-glycero-3-phosphoethanolamine + L-serine = 1-octadecanoyl-2-(5Z,8Z,11Z,14Z)-eicosatetraenoyl-sn-glycero-3-phosphoserine + ethanolamine [RHEA:41500]
  1-(1Z-octadecenyl)-2-(4Z,7Z,10Z,13Z,16Z,19Z-docosahexaenoyl)-sn-glycero-3-phosphoethanolamine + L-serine = 1-(1Z-octadecenyl)-2-(4Z,7Z,10Z,13Z,16Z,19Z-docosahexaenoyl)-sn-glycero-3-phospho-L-serine + ethanolamine [RHEA:41496]
  1-hexadecanoyl-2-(9Z-octadecenoyl)-sn-glycero-3-phosphoethanolamine + L-serine = 1-hexadecanoyl-2-(9Z-octadecenoyl)-sn-glycero-3-phospho-L-serine + ethanolamine [RHEA:41484]
  1-(1Z-octadecenyl)-2-(5Z,8Z,11Z,14Z- eicosatetraenoyl)-sn-glycero-3-phosphoethanolamine + L-serine = 1-(1Z-octadecenyl)-2-(5Z,8Z,11Z,14Z-eicosatetraenoyl)-sn-glycero-3-phospho-L-serine + ethanolamine [RHEA:41604]
  1-octadecanoyl-2-(4Z,7Z,10Z,13Z,16Z,19Z-docosahexaenoyl)-sn-glycero-3-phosphoethanolamine + L-serine = 1-octadecanoyl-2-(4Z,7Z,10Z,13Z,16Z,19Z-docosahexaenoyl)-sn-glycero-3-phosphoserine + ethanolamine [RHEA:41492]
  1-hexadecanoyl-2-(4Z,7Z,10Z,13Z,16Z,19Z-docosahexaenoyl)-sn-glycero-3-phosphoethanolamine + L-serine = 1-hexadecanoyl-2-(4Z,7Z,10Z,13Z,16Z,19Z-docosahexaenoyl)-sn-glycero-3-phosphoserine + ethanolamine [RHEA:41488]
Member: L-serine-phosphatidylethanolamine phosphatidyltransferase (EC 2.7.8.29). Genes: PTDSS1 (A0A8D2N5S3)
  a 1,2-diacyl-sn-glycero-3-phosphoethanolamine + L-serine = a 1,2-diacyl-sn-glycero-3-phospho-L-serine + ethanolamine [RHEA:27606]
  a 1,2-diacyl-sn-glycero-3-phosphocholine + L-serine = a 1,2-diacyl-sn-glycero-3-phospho-L-serine + choline [RHEA:45088]
